Clusters of the STRING functional association network
Organism: Nelumbo nucifera

RNA Polymerase II Transcription Elongation: LOC104587418, LOC104586741, LOC104586911, LOC104587355, LOC104587142, LOC104585821, LOC104589430, LOC104585944, LOC104586825, LOC104589806, LOC104589274, LOC104589742, LOC104593946, LOC104594463, LOC104593641, LOC104593753, LOC104597147, LOC104597389, LOC104597963, LOC104595515, LOC104596571, LOC104599999, LOC104600580, LOC104597171, LOC104600276, LOC104600800, LOC104599505, LOC104600000, LOC104604309, LOC104601039, LOC104605091, LOC104601298, LOC104603134, LOC104608426, LOC104607625, LOC104608975, LOC104609542, LOC104610226, LOC104610372, LOC104610696, LOC104611246, LOC104612705, LOC104586809, LOC104592330, LOC104607763, LOC104609471
RNA Polymerase II Transcription Elongation: LOC104587418, LOC104586741, LOC104586911, LOC104587355, LOC104587142, LOC104585821, LOC104589430, LOC104585944, LOC104586825, LOC104589806, LOC104589274, LOC104589742, LOC104593946, LOC104594463, LOC104593641, LOC104597147, LOC104597389, LOC104597963, LOC104595515, LOC104596571, LOC104600580, LOC104597171, LOC104600276, LOC104600800, LOC104599505, LOC104600000, LOC104604309, LOC104605091, LOC104601298, LOC104603134, LOC104608426, LOC104607625, LOC104609542, LOC104610226, LOC104610372, LOC104610696, LOC104611246, LOC104586809, LOC104592330, LOC104607763, LOC104609471
RNA polymerase II, core complex, and Transcription elongation factor, TFIIS: LOC104586911, LOC104587142, LOC104589430, LOC104585944, LOC104586825, LOC104589806, LOC104589742, LOC104594463, LOC104597389, LOC104600800, LOC104600000, LOC104605091, LOC104603134, LOC104607625, LOC104609542, LOC104610226, LOC104610372, LOC104610696, LOC104607763, LOC104609471
RNA polymerase II, core complex: LOC104586911, LOC104587142, LOC104585944, LOC104586825, LOC104589742, LOC104597389, LOC104600800, LOC104600000, LOC104605091, LOC104603134, LOC104610226, LOC104610372, LOC104610696, LOC104607763, LOC104609471
RNA polymerase II, core complex: LOC104586911, LOC104586825, LOC104589742, LOC104597389, LOC104600800, LOC104600000, LOC104605091, LOC104610696, LOC104607763, LOC104609471
RNA polymerase II, core complex: LOC104586911, LOC104589742, LOC104597389, LOC104605091, LOC104609471
Transcription elongation factor complex: LOC104586741, LOC104587355, LOC104585821, LOC104589274, LOC104593641, LOC104597147, LOC104597963, LOC104595515, LOC104596571, LOC104600580, LOC104597171, LOC104601298, LOC104608426, LOC104611246, LOC104592330
Cdc73/Paf1 complex, and Histone chaperone Rttp106-like: LOC104586741, LOC104585821, LOC104597147, LOC104597963, LOC104595515, LOC104596571, LOC104600580, LOC104601298, LOC104608426, LOC104611246
Cdc73/Paf1 complex: LOC104586741, LOC104597147, LOC104597963, LOC104596571, LOC104600580
Cytosolic large ribosomal subunit: LOC104585734, LOC104587012, LOC104588247, LOC104586697, LOC104588973, LOC104588203, LOC104586386, LOC104586603, LOC104591388, LOC104587488, LOC104588378, LOC104592675, LOC104591090, LOC104591219, LOC104589091, LOC104590385, LOC104592204, LOC104596062, LOC104596154, LOC104593115, LOC104597510, LOC104597432, LOC104594855, LOC104595200, LOC104600069, LOC104596794, LOC104599273, LOC104597476, LOC104597618, LOC104598138, LOC104598935, LOC104602821, LOC104604423, LOC104600743, LOC104600816, LOC104605335, LOC104602623, LOC104606157, LOC104607530, LOC104608075, LOC104609191, LOC104609517, LOC104610693, LOC104611735, LOC104608383, LOC104612975, LOC104612137, LOC104613310, LOC104613370, LOC104612359, LOC104610115, LOC104612302, LOC104612724
EAF family, and Nuclear cyclin-dependent protein kinase holoenzyme complex: LOC104587771, LOC104596707, LOC104608424, LOC104610581, LOC104600388
Basal transcription factors: LOC104586513, LOC104586096, LOC104587159, LOC104592241, LOC104593645, LOC104594145, LOC104595201, LOC104596464, LOC104597477, LOC104597694, LOC104597926, LOC104594798, LOC104597122, LOC104597644, LOC104595543, LOC104595222, LOC104598825, LOC104601097, LOC104597095, LOC104600600, LOC104599378, LOC104600834, LOC104601178, LOC104605115, LOC104606299, LOC104603053, LOC104607557, LOC104606534, LOC104607991, LOC104607248, LOC104605517, LOC104609178, LOC104609444, LOC104610652, LOC104611842, LOC104611961, LOC104609172, LOC104609135, LOC104609404, LOC104610720, LOC104610852, LOC104613339, LOC104611161, LOC104611646, LOC104612040, LOC104612362, LOC104589524, LOC104595190, LOC104599814, LOC104612429
Basal transcription factors: LOC104587159, LOC104592241, LOC104593645, LOC104594145, LOC104595201, LOC104596464, LOC104597477, LOC104594798, LOC104597122, LOC104595543, LOC104601097, LOC104600600, LOC104600834, LOC104601178, LOC104606299, LOC104607557, LOC104606534, LOC104607248, LOC104605517, LOC104609178, LOC104609444, LOC104610652, LOC104611842, LOC104611961, LOC104609172, LOC104609135, LOC104609404, LOC104610852, LOC104613339, LOC104612040, LOC104612362, LOC104589524, LOC104612429
Basal transcription factors: LOC104587159, LOC104593645, LOC104594145, LOC104596464, LOC104597477, LOC104594798, LOC104597122, LOC104595543, LOC104601097, LOC104600600, LOC104600834, LOC104601178, LOC104606299, LOC104607557, LOC104606534, LOC104607248, LOC104605517, LOC104609178, LOC104610652, LOC104611842, LOC104611961, LOC104609172, LOC104609135, LOC104609404, LOC104613339, LOC104612040, LOC104612362, LOC104589524
Transcription factor TFIIH holo complex, and Transcription factor TFIIE complex: LOC104587159, LOC104593645, LOC104596464, LOC104597477, LOC104600600, LOC104601178, LOC104607248, LOC104609178, LOC104610652, LOC104611842, LOC104609172, LOC104609135, LOC104609404, LOC104613339, LOC104612362, LOC104589524
Cytosolic large ribosomal subunit: LOC104585734, LOC104587012, LOC104588247, LOC104586697, LOC104588973, LOC104588203, LOC104586386, LOC104591388, LOC104587488, LOC104588378, LOC104592675, LOC104591090, LOC104591219, LOC104589091, LOC104590385, LOC104592204, LOC104596062, LOC104596154, LOC104593115, LOC104597510, LOC104597432, LOC104594855, LOC104595200, LOC104596794, LOC104599273, LOC104597476, LOC104597618, LOC104598138, LOC104602821, LOC104604423, LOC104600816, LOC104605335, LOC104602623, LOC104606157, LOC104607530, LOC104608075, LOC104609191, LOC104609517, LOC104610693, LOC104611735, LOC104612975, LOC104612137, LOC104613310, LOC104613370, LOC104612359, LOC104610115, LOC104612302, LOC104612724
Transcription factor TFIIH holo complex, and Transcription factor TFIIE complex: LOC104587159, LOC104597477, LOC104601178, LOC104607248, LOC104610652, LOC104611842, LOC104609172, LOC104609135, LOC104609404, LOC104612362, LOC104589524
Transcription factor TFIIH core complex: LOC104587159, LOC104597477, LOC104611842, LOC104609135, LOC104589524
Transcription factor TFIIA complex, and Transcription factor TFIIF complex: LOC104594145, LOC104594798, LOC104597122, LOC104595543, LOC104601097, LOC104600834, LOC104606299, LOC104607557, LOC104606534, LOC104605517, LOC104611961, LOC104612040
Transcription factor TFIIF complex, and Transcription factor TFIIB, cyclin-like domain: LOC104594145, LOC104594798, LOC104606299, LOC104606534, LOC104605517, LOC104612040
Transcription factor TFIIA complex: LOC104597122, LOC104595543, LOC104601097, LOC104600834, LOC104611961
Cytosolic large ribosomal subunit: LOC104587012, LOC104588247, LOC104586697, LOC104588973, LOC104588203, LOC104586386, LOC104591388, LOC104588378, LOC104591090, LOC104591219, LOC104589091, LOC104590385, LOC104592204, LOC104596062, LOC104596154, LOC104593115, LOC104597510, LOC104597432, LOC104594855, LOC104595200, LOC104596794, LOC104599273, LOC104597476, LOC104598138, LOC104602821, LOC104604423, LOC104605335, LOC104602623, LOC104606157, LOC104607530, LOC104608075, LOC104609191, LOC104609517, LOC104610693, LOC104611735, LOC104612975, LOC104612137, LOC104613310, LOC104613370, LOC104612359, LOC104610115, LOC104612302, LOC104612724
Cytosolic large ribosomal subunit: LOC104588247, LOC104586697, LOC104588973, LOC104588203, LOC104588378, LOC104591090, LOC104591219, LOC104589091, LOC104596062, LOC104596154, LOC104593115, LOC104594855, LOC104595200, LOC104597476, LOC104607530, LOC104609191, LOC104609517, LOC104610693, LOC104613310, LOC104612359, LOC104610115, LOC104612302
Transcription factor TFIID complex, and TATA-box binding protein: LOC104586513, LOC104586096, LOC104597694, LOC104597644, LOC104595222, LOC104598825, LOC104597095, LOC104605115, LOC104603053, LOC104607991, LOC104610720, LOC104611161, LOC104611646, LOC104595190, LOC104599814
Transcription factor TFIID complex: LOC104586096, LOC104597644, LOC104595222, LOC104597095, LOC104603053, LOC104607991, LOC104610720, LOC104611646, LOC104595190, LOC104599814
Transcription factor TFIID complex: LOC104597644, LOC104595222, LOC104603053, LOC104610720, LOC104599814
Cytosolic large ribosomal subunit: LOC104588247, LOC104586697, LOC104588973, LOC104588203, LOC104588378, LOC104591090, LOC104589091, LOC104596062, LOC104596154, LOC104593115, LOC104595200, LOC104597476, LOC104607530, LOC104609191, LOC104612359, LOC104610115, LOC104612302
RNA Polymerase III Transcription, and RNA Polymerase I Transcription Initiation: LOC104586924, LOC104586089, LOC104589764, LOC104590570, LOC104590995, LOC104591261, LOC104587604, LOC104593209, LOC104593642, LOC104590192, LOC104594582, LOC104595743, LOC104597369, LOC104593430, LOC104593928, LOC104598466, LOC104602122, LOC104603087, LOC104600359, LOC104604716, LOC104606105, LOC104603290, LOC104607474, LOC104605253, LOC104607618, LOC104608523, LOC104609240, LOC104613109, LOC104612437, LOC104595744, LOC104609943, LOC104606837, LOC104608522, LOC104609990
RNA Polymerase III Transcription: LOC104586924, LOC104586089, LOC104590570, LOC104590995, LOC104591261, LOC104587604, LOC104593209, LOC104595743, LOC104593430, LOC104593928, LOC104598466, LOC104603087, LOC104600359, LOC104604716, LOC104603290, LOC104605253, LOC104607618, LOC104613109, LOC104612437, LOC104595744, LOC104609943, LOC104606837
RNA polymerase III complex: LOC104586924, LOC104586089, LOC104591261, LOC104593209, LOC104595743, LOC104598466, LOC104603087, LOC104600359, LOC104604716, LOC104603290, LOC104605253, LOC104607618, LOC104612437, LOC104595744, LOC104606837
RNA polymerase III complex: LOC104586924, LOC104591261, LOC104593209, LOC104603087, LOC104600359, LOC104604716, LOC104603290, LOC104605253, LOC104595744, LOC104606837
RNA polymerase III complex: LOC104586924, LOC104591261, LOC104593209, LOC104604716, LOC104603290
RNA polymerase III transcription regulator complex: LOC104590570, LOC104590995, LOC104593430, LOC104593928, LOC104609943
RNA Polymerase I Transcription Initiation: LOC104589764, LOC104593642, LOC104590192, LOC104594582, LOC104597369, LOC104602122, LOC104606105, LOC104607474, LOC104608523, LOC104609240, LOC104608522
RNA Polymerase I Transcription Initiation: LOC104589764, LOC104593642, LOC104590192, LOC104602122, LOC104609240
Mixed, incl. Ribosomal protein L44, and Ribosomal protein L23: LOC104588247, LOC104586697, LOC104591090, LOC104596154, LOC104593115, LOC104595200, LOC104597476, LOC104607530, LOC104612359, LOC104610115
Phosphorylation of RNA polymerase II C-terminal domain, and Nuclear cyclin-dependent protein kinase holoenzyme complex: LOC104587605, LOC104592374, LOC104598040, LOC104604960, LOC104611434
Mixed, incl. Ribosomal protein L44, and Ribosomal protein L23: LOC104588247, LOC104586697, LOC104596154, LOC104593115, LOC104610115
Dullard phosphatase domain, eukaryotic, and DEP domain: LOC104590452, LOC104591293, LOC104592888, LOC104594764, LOC104605896, LOC104600058
Mediator complex, and Transcription factor, TCP: LOC104586377, LOC104586520, LOC104588165, LOC104586442, LOC104590507, LOC104586783, LOC104587538, LOC104588282, LOC104592276, LOC104591748, LOC104593732, LOC104593484, LOC104592866, LOC104590078, LOC104595365, LOC104596396, LOC104596844, LOC104597313, LOC104597669, LOC104598265, LOC104596412, LOC104600677, LOC104600702, LOC104598158, LOC104598921, LOC104603021, LOC104600584, LOC104600523, LOC104601628, LOC104604859, LOC104606371, LOC104607371, LOC104609067, LOC104609554, LOC104608697, LOC104612803, LOC104609440, LOC104610816, LOC104611116, LOC104611560, LOC104612949, LOC104588791, LOC104596050, LOC104599195, LOC104607252
